EMBL GEMs Ohtaekwangia koreensis DSM 25262, a genome-scale metabolic model of Ohtaekwangia koreensis DSM 25262: subsystems with one or two reactions
The model file names no subsystems; reactions are grouped by the subsystem or pathway that their identifiers have in BiGG, VMH, KEGG or MetaCyc, so a group may be only a fragment of its pathway.

1. 2 succinyl 6 hydroxy 2 4 cyclohexadiene 1 carboxylate synthase, EC 2.2.1.9, 2.5.1.64, 4.1.1.71
   2-Oxoglutarate + H+ + Isochorismate => 2-Succinyl-6-hydroxy-2,4-cyclohexadiene-1-carboxylate + CO2 + Pyruvate  (cytosol)
   Genes: WP_079688721.1
Subsystem: Ubiquinone and other terpenoid-quinone biosynthesis

1. 3-oxoadipyl-CoA thiolase, EC 2.3.1.174
   CoA + 3-Oxoadipyl-CoA => Acetyl-CoA + Succinyl-CoA  (cytosol)
   Genes: WP_079688479.1
Subsystem: Benzoate degradation

1. Alpha-N-arabinofuranosidase
   2 H2O + Alpha-L-Arabinan (3 subunits) => 3 L-Arabinose  (extracellular space)
   Genes: WP_079689549.1
Subsystem: Pentose and glucuronate interconversions

1. Phosphoacetylglucosamine mutase, EC 5.4.2.3
   N-Acetyl-D-glucosamine 6-phosphate <=> N-Acetyl-D-glucosamine 1-phosphate  (cytosol)
Subsystem: Aminosugars metabolism

1. Acetolactate decarboxylase, EC 4.1.1.5
   (S)-2-Acetolactate + H+ => CO2 + R Acetoin  (cytosol)
   Genes: WP_079686036.1
Subsystem: Carbohydrate Metabolism

1. Acyl-CoA dehydrogenase (butanoyl-CoA), EC 1.3.99.2
   Crotonoyl-CoA + H+ + NADH => Butanoyl-CoA + NAD+  (cytosol)
   Genes: WP_079687226.1 or WP_079687717.1 or WP_079687790.1
2. Acyl-CoA dehydrogenase (hexanoyl-CoA), EC 1.3.1.44
   H+ + Trans-Hex-2-enoyl-CoA + NADH => Hexanoyl-CoA (n-C6:0CoA) + NAD+  (cytosol)
   Genes: WP_079687226.1 or WP_079687790.1
Subsystem: Fatty Acid Degradation

1. Acylphosphatase (2), EC 3.6.1.7
   Acetyl phosphate + H2O => Acetate + H+ + Phosphate  (cytosol)
   Genes: WP_079684778.1
Subsystem: Pyruvate Met

1. Deoxycytidine kinase, EC 2.7.1.145, 2.7.1.213, 2.7.1.74
   ATP + Deoxycytidine => ADP + DCMP + H+  (cytosol)
   Genes: WP_079687740.1
2. Uricase, EC 1.7.3.3
   2 H2O + O2 + Urate => Allantoin + CO2 + Hydrogen peroxide  (cytosol)
Subsystem: Nucleotides and nucleic acids

1. Adenylate kinase (d form)
   DAMP + DATP <=> 2 DADP  (cytosol)
   Genes: WP_079684738.1
2. Sulfate adenylyltransferase, EC 2.7.7.4
   ATP + H+ + Sulfate => Adenosine 5'-phosphosulfate + Diphosphate  (cytosol)
   Genes: WP_079689227.1 and WP_079689228.1
Subsystem: Nucleotides

1. Phosphoribosylaminoimidazole carboxylase, EC 4.1.1.21
   5-amino-1-(5-phospho-D-ribosyl)imidazole + CO2 <=> 5-amino-1-(5-phospho-D-ribosyl)imidazole-4-carboxylate + H+  (cytosol)
   Genes: WP_079687874.1 or (WP_079687874.1 and WP_079688465.1)
Subsystem: IMP Biosynthesis

1. Alcohol dehydrogenase  glycerol  NADP, EC 1.1.1.72
   D-Glyceraldehyde + H+ + NADPH => Glycerol + NADP+  (cytosol)
   Genes: WP_079684909.1 or WP_079689275.1
2. D-Glyceraldehyde dehydrogenase, EC 1.2.1.3
   D-Glyceraldehyde + H2O + NAD+ => (R)-Glycerate + 2 H+ + NADH  (cytosol)
   Genes: WP_079684772.1 or WP_079687768.1
Subsystem: Glycerolipid metabolism

1. Alcohol dehydrogenase Propanal, EC 1.1.1.202
   H+ + NADH + Propanal <=> NAD+ + 1-Propanol  (cytosol)
   Genes: WP_079687346.1
Subsystem: 1 2 Propanediol Catabolism

1. Peroxidase (multiple substrates), EC 1.11.1.7
   Hydrogen peroxide + Methanol => Formaldehyde + 2 H2O  (cytosol)
   Genes: WP_079688601.1
2. Aldehyde dehydrogenase  formaldehyde  NAD, EC 1.2.1.46
   Formaldehyde + H2O + NAD+ => Formate + 2 H+ + NADH  (cytosol)
   Genes: WP_079684772.1 or WP_079687111.1 or WP_079687768.1
Subsystem: Redox Metabolism

1. Amylose hydrolysis by alpha-1,4-amylase
   199 H2O + Amylose (n=300 repeat units, alpha-1,4-glc) => 100 D-Glucose + 100 Maltose  (extracellular space)
   Genes: WP_079686570.1
Subsystem: Starch metabolism

1. Anthranilate synthase 2, EC 4.1.3.27
   Chorismate + Ammonium => Anthranilate + H+ + H2O + Pyruvate  (cytosol)
   Genes: WP_079689717.1 and WP_079689718.1
Subsystem: Phenylalanine, tyrosine and tryptophan biosynthesis

1. Arginase, EC 3.5.3.1
   L-Arginine + H2O => Ornithine + Urea  (cytosol)
   Genes: WP_079685544.1
Subsystem: Urea cycle/amino group metabolism

1. Cellobiose phosphorylase, EC 2.4.1.20
   Phosphate + Cellobiose <=> D-Glucose 1-phosphate + D-Glucose  (cytosol)
   Genes: WP_079684902.1
2. Endoglucanase (beta-1,4 glc) (extracellular)
   124 H2O + Celluose (n=500 repeating units, beta-1,4 glc) => 125 Cellulose (n=4 repeating units)  (extracellular space)
   Genes: WP_079686790.1
Subsystem: Cellulose Metabolism

1. Choline sulfate ABC transporter
   ATP [cytosol] + H2O [cytosol] + Choline sulfate [periplasm] => ADP [cytosol] + H+ [cytosol] + Phosphate [cytosol] + Choline sulfate [cytosol]
Subsystem: Transport, ABC system

1. CHOLINE-SULFATASE-RXN, EC 3.1.6.6
   H2O + Choline sulfate => Choline + H+ + Sulfate  (cytosol)
   Genes: WP_079690037.1
Subsystem: Alternate Carbon and Nitrogen source, Amines and Polyamines Metabolism

1. Deoxyadenosine kinase, EC 2.7.1.76
   ATP + Deoxyadenosine => ADP + DAMP + H+  (cytosol)
   Genes: WP_079687740.1
Subsystem: Purine metabolism

1. Dihydroneopterin aldolase
   Dihydroneopterin => Glycolaldehyde + 2 Amino 4 hydroxy 6 hydroxymethyl 7 8 dihydropteridine  (cytosol)
   Genes: WP_079686164.1 or WP_079688203.1
2. PABB, EC 2.6.1.85
   Chorismate + Ammonium => 4-amino-4-deoxychorismate + H2O  (cytosol)
   Genes: WP_079688402.1
Subsystem: Folate biosynthesis

1. DHORD3, EC 1.3.3.1
   (S)-Dihydroorotate + Menaquinone 6 <=> Orotate + Menaquinol 6  (cytosol)
   Genes: WP_079685258.1
Subsystem: UTP/CTP de novo Synthesis

1. Fatty acid  CoA ligase  hexadecanoate, EC 6.2.1.3
   ATP + CoA + Hexadecanoate (n-C16:0) => AMP + Palmitoyl-CoA (n-C16:0CoA) + Diphosphate  (cytosol)
   Genes: WP_079687848.1
Subsystem: Fatty acid activation

1. Quinon:iron(III) oxidoreductase
   2 Fe3+ [extracellular space] + Ubiquinol [cytosol] => 2 Fe2+ [extracellular space] + 2 H+ [extracellular space] + Ubiquinone [cytosol]
2. NADH dehydrogenase
   3 H+ [cytosol] + NADH [cytosol] + Ubiquinone [cytosol] => NAD+ [cytosol] + 2 H+ [extracellular space] + Ubiquinol [cytosol]
   Genes: WP_079685173.1
Subsystem: Energy Metabolism

1. GADktpp, EC 1.1.99.3
   FAD [cytosol] + D-Gluconate [periplasm] <=> FADH2 [cytosol] + 2-Dehydro-D-gluconate [periplasm]
   Genes: WP_079686609.1 and WP_079688489.1
Subsystem: Glycolysis

1. Glycine-cleavage complex, EC 1.4.4.2
   Glycine + H+ + Lipoylprotein => CO2 + S Aminomethyldihydrolipoylprotein  (cytosol)
Subsystem: Glycine, serine and threonine metabolism

1. Glycine cleavage complex, EC 2.1.2.10
   5,6,7,8-Tetrahydrofolate + S Aminomethyldihydrolipoylprotein => 5,10-Methylenetetrahydrofolate + Ammonium + Dihydrolipolprotein  (cytosol)
   Genes: WP_079688223.1 or (WP_079684760.1 and WP_079688223.1)
Subsystem: One carbon pool by folate

1. Glyoxylate oxidase
   Glyoxylate + H2O + NAD+ => 2 H+ + NADH + Oxalate  (cytosol)
   Genes: WP_079684772.1 or WP_079687768.1
Subsystem: Glyoxylate and dicarboxylate metabolism

1. Glycerate kinase, EC 2.7.1.31
   ATP + (R)-Glycerate => 3-Phospho-D-glycerate + ADP + H+  (cytosol)
   Genes: WP_079685050.1
Subsystem: Glyoxylate Metabolism

1. Glycogen hydrolysis by samylases
   1124 H2O + Glycogen (n=1500 repeat units) (glc alpha 1,4/6 glc) => 750 D-Glucose + 375 Maltose  (extracellular space)
   Genes: WP_079686570.1
Subsystem: Glycogen Metabolism

1. Glutathione peridoxase, EC 1.11.1.9
   2 Reduced glutathione + Hydrogen peroxide => Oxidized glutathione + 2 H2O  (cytosol)
   Genes: WP_079685483.1 or WP_079685484.1
2. 5-Oxoproline amidohydrolase (ATP-hydrolysing) (ir), EC 3.5.2.9
   ATP + 2 H2O + 5-Oxoproline => ADP + L-Glutamate + H+ + Phosphate  (cytosol)
Subsystem: Glutathione metabolism

1. G glutamyltransferase, EC 2.3.2.2
   L-Alanine + Reduced glutathione => Cys-Gly + 5 L Glutamyl L alanine  (cytosol)
   Genes: WP_079687159.1
Subsystem: Other Amino Acid Metabolism

1. B-ketoacyl synthetase (palmitate, n-C16:0), EC 2.3.1.85
   Acetyl-CoA + 20 H+ + 7 Malonyl-CoA + 14 NADPH => 7 CO2 + 8 CoA + 6 H2O + Hexadecanoate (n-C16:0) + 14 NADP+  (cytosol)
   Genes: WP_079686156.1 and WP_079689459.1
Subsystem: Fatty acid elongation

1. Laminaribiase
   H2O + Laminaribiose => 2 D-Glucose  (cytosol)
   Genes: WP_079686548.1
2. Laminarinase (extracellular)
   14 H2O + Laminarin (n=30 repeat units, beta -1,3 glc) => 15 Laminaribiose  (extracellular space)
   Genes: WP_079690372.1
Subsystem: Laminarine Metabolism

1. Mannose 1 phosphate guanylyltransferase, EC 2.7.7.13
   GTP + H+ + D-Mannose 1-phosphate => GDP-D-mannose + Diphosphate  (cytosol)
   Genes: WP_079688874.1
2. L-rhamnose transport via proton symport
   H+ [extracellular space] + L-Rhamnose [extracellular space] => H+ [cytosol] + L-Rhamnose [cytosol]
   Genes: WP_079689942.1
Subsystem: Fructose and mannose metabolism

1. Myo Inositol 1 phosphate synthase, EC 5.5.1.4
   D-Glucose 6-phosphate => 1D-myo-Inositol 1-phosphate  (cytosol)
   Genes: WP_079689958.1
Subsystem: Inositol phosphate metabolism

1. Ammomnium proton dissociation
   H+ + Ammonia <=> Ammonium  (cytosol)
   Genes: none (spontaneous)
Subsystem: Other

1. Nucleoside-triphosphatase (ATP), EC 3.6.4.9
   ATP + H2O => ADP + H+ + Phosphate  (cytosol)
   Genes: WP_079684720.1 or WP_079684831.1 or WP_079685215.1
2. ATP maintenance requirement, EC 3.6.1.15, 3.6.1.3, 3.6.1.5
   ATP + H2O => ADP + H+ + Phosphate  (cytosol)
   Genes: none (spontaneous)
Subsystem: Biomass and maintenance functions

1. NTRARz
   Nitrate + Reduced thioredoxin => H2O + Nitrite + Oxidized thioredoxin  (cytosol)
   Genes: WP_079690258.1
Subsystem: Nitrite metabolism

1. Rhamnosyltransferase (LPS O16 antigen biosynthesis)
   DTDP-L-rhamnose + Undecaprenyl diphospho N-acetyl-glucosamine => DTDP + H+ + Rhamanosyl-N-acetylglucosamyl-undecaprenyl diphosphate  (cytosol)
   Genes: WP_079688727.1
Subsystem: Arabinogalactan biosynthesis

1. Phenylacetic acid transport via outer membrane porin
   Phenylacetic acid [extracellular space] <=> Phenylacetic acid [periplasm]
   Genes: WP_079689911.1
Subsystem: Aromatic Acid Breakdown

1. Pyruvate dehydrogenase (lipoamide), EC 1.2.4.1
   H+ + Pyruvate + Lipoamide => CO2 + S-Acetyldihydrolipoamide  (cytosol)
   Genes: WP_079688034.1
2. Pyruvate dehydrogenase (dihydrolipoamide) reversible, EC 2.3.1.12
   CoA + S-Acetyldihydrolipoamide <=> Acetyl-CoA + Dihydrolipoamide  (cytosol)
Subsystem: Gluconeogenesis

1. Propionyl-CoA carboxylase, EC 6.4.1.3
   ATP + Bicarbonate + Propanoyl-CoA => ADP + H+ + (S)-Methylmalonyl-CoA + Phosphate  (cytosol)
   Genes: WP_079690261.1
Subsystem: Propanoate metabolism

1. Polyphosphate kinase
   ATP + Diphosphate => ADP + Inorganic triphosphate  (cytosol)
   Genes: WP_079688777.1 or WP_079688780.1 or WP_079689312.1
2. Polyphosphate kinase
   ATP + Phosphate => ADP + Diphosphate  (cytosol)
   Genes: WP_079688780.1 or WP_079689312.1
Subsystem: Respiration

1. Pyridoxine oxidase, EC 1.4.3.5
   O2 + Pyridoxine => Hydrogen peroxide + Pyridoxal  (cytosol)
   Genes: WP_079687087.1 or WP_079688646.1
Subsystem: Vitamin B6 metabolism

1. Pyridoxal oxidase, EC 1.4.3.5
   2 Hydrogen peroxide + Pyridoxamine => 2 H2O + Ammonium + 0.5 O2 + Pyridoxal  (cytosol)
   Genes: WP_079688646.1
Subsystem: Pyridoxine Metabolism

1. Raffinose hydrolyzing enzyme, EC 3.2.1.26
   H2O + Raffinose => D-Fructose + Melibiose  (cytosol)
   Genes: WP_079684938.1
Subsystem: Raffinose Metabolism

1. Raffinose hydrolase, EC 3.2.1.26
   H2O + Raffinose => D-Fructose + Melibiose  (periplasm)
   Genes: WP_079684938.1
Subsystem: Alternate Carbon source

1. Hydrogen peroxide reductase (thioredoxin), EC 1.11.1.16
   Hydrogen peroxide + Reduced thioredoxin => 2 H2O + Oxidized thioredoxin  (cytosol)
   Genes: (WP_079685533.1 and WP_079686455.1) or (WP_079686455.1 and WP_079687650.1) or (WP_079688318.1 and WP_079690258.1)
Subsystem: Cofactor and Prosthetic Group Metabolism

1. Tryptophan transaminase, EC 2.6.1.27
   2-Oxoglutarate + L-Tryptophan <=> L-Glutamate + Indolepyruvate  (cytosol)
   Genes: WP_079687300.1 or WP_079688160.1 or WP_079688485.1
Subsystem: Tryptophan metabolism